A KEGG organism pathway
Organism: Bradyrhizobium pachyrhizi (Prokaryotes > Bacteria > Alphaproteobacteria > Bradyrhizobium)
Genes are placed on KEGG's reference pathway by orthology. The organism may not use every step.

Reactions:
- (5S,6S)-6-Amino-5-hydroxycyclohexa-1,3-diene-1-carboxylate <=> (1R,6S)-6-Amino-5-oxocyclohex-2-ene-1-carboxylate (R09707, EC 5.3.3.17). Catalysed by trans-2,3-dihydro-3-hydroxyanthranilate isomerase: QA639_27550.
- 5-Methylphenazine-1-carboxylate => Pyocyanine. 5-Methylphenazine-1-carboxylate + NADH + Oxygen <=> Pyocyanine + NAD+ + CO2 + H2O (R11346, EC 1.14.13.218). Catalysed by 5-methylphenazine-1-carboxylate 1-monooxygenase: QA639_11310.
- Phenazine-1-carboxylate => 1-Hydroxyphenazine. Phenazine-1-carboxylate + NADH + Oxygen + H+ <=> 1-Hydroxyphenazine + NAD+ + CO2 + H2O (R11578, EC 1.14.13.218). Catalysed by 5-methylphenazine-1-carboxylate 1-monooxygenase: QA639_11310.

This pathway is Phenazine biosynthesis - Bradyrhizobium pachyrhizi.
KEGG pathway bpah00405
Class: Metabolism > Biosynthesis of other secondary metabolites
